Butanoate metabolism in Lactococcus piscium MKFS47
Subsystem of EMBL GEMs Lactococcus piscium MKFS47, a genome-scale metabolic model of Lactococcus piscium MKFS47. It holds 5 reactions and 2 genes.
The model file names no subsystems; reactions are grouped by the subsystem or pathway that their identifiers have in BiGG, VMH, KEGG or MetaCyc, so a group may be only a fragment of its pathway.

- NAD+ + R Acetoin → H+ + NADH + Diacetyl in the cytosol. Acetoin dehydrogenase (EC 1.1.1.303), encoded by WP_047914765.1.
- NADP+ + R Acetoin → H+ + NADPH + Diacetyl in the cytosol. Acetoin dehydrogenase, encoded by WP_047914765.1.
- ATP + Butyrate (n-C4:0) → ADP + Butanoyl phosphate in the cytosol. Butyrate kinase (EC 2.7.2.7), no gene assigned.
- Butanoyl-CoA + Phosphate ⇌ CoA + Butanoyl phosphate in the cytosol. Phosphate butyryltransferase (EC 2.3.1.19), encoded by WP_047915362.1.
- CO2 + H2O ⇌ H+ + Bicarbonate in the cytosol. HCO3 equilibration reaction (EC 4.2.1.1), spontaneous (no gene).